Thymidylate biosynthesis in Hippea maritima DSM 10411

Genome GCF_000194135.1 (Campylobacterota); 4 of 7 orthologous groups present.

- NrdD, Anaerobic ribonucleoside-triphosphate reductase (COG1328; EC 1.1.98.6): HIPMA_RS09405 (WP_013682147.1, 995 aa)
- Dcd, dCTP deaminase (COG0717; EC 3.5.4.13): HIPMA_RS03425 (WP_013681674.1, 174 aa), HIPMA_RS04535 (WP_013681891.1, 183 aa)
- ThyX, Thymidylate synthase, FAD-dependent (COG1351; EC 2.1.1.148): HIPMA_RS04165 (WP_013681822.1, 224 aa)
- Tmk, Thymidylate kinase (COG0125; EC 2.7.4.9): HIPMA_RS00195 (WP_013681068.1, 201 aa)
Not found in this genome: Dut (COG0756), Dut2 (COG4508), ThyA (COG0207)
